PlantSEED subsystem: UDP-D-galacturonate biosynthesis

Organism: Solanum lycopersicum. PlantSEED functional roles with their genes and reactions; genes were assigned by protein similarity to curated Arabidopsis enzymes.

Galacturonokinase (EC 2.7.1.44)
  genes: Solyc09g031890.1.1, Solyc09g031880.1.1, LOC101250610 (Solyc07g014640.2.1)
  ATP + D-Galacturonate <=> ADP + H+ + D-Galacturonate 1-phosphate
UDP-sugar pyrophosphorylase (EC 2.7.7.64)
  genes: LOC101247010 (Solyc04g058070.2.1), Solyc02g068530.2.1
  UTP + H+ + beta-L-Arabinose 1-phosphate <=> PPi + UDP-L-ARABINOSE
  PPi + UDPgalacturonate <=> UTP + H+ + D-Galacturonate 1-phosphate
  UTP + H+ + 1-Phospho-alpha-D-glucuronate <=> PPi + UDPglucuronate
UDP-glucuronate 4-epimerase (EC 5.1.3.6)
  genes: Solyc09g092330.1.1, LOC101256973 (Solyc05g053790.1.1), LOC101251855 (Solyc12g010540.1.1), LOC101257677 (Solyc07g006220.1.1), LOC101250671 (Solyc03g083550.1.1), LOC101265133 (Solyc05g050990.1.1), Solyc01g091200.2.1, LOC101245594 (Solyc10g018260.1.1), LOC101266358 (Solyc08g079440.1.1)
  UDPglucuronate <=> UDPgalacturonate

Class: Carbohydrates

MetaCyc pathways covered: UDP-α-D-galacturonate biosynthesis II (from D-galacturonate); UDP-α-D-galacturonate biosynthesis I (from UDP-D-glucuronate)